Organism: Flavobacterium agri. Proteins placed by automatic annotation (unreviewed entries).

Other members. Genes: idi (HZF10_08470, A0A7Y9C5F2)

Pathway: dimethylallyl diphosphate biosynthesis (isoprenoid biosynthesis) in Flavobacterium agri.
